Organism: Coffea canephora
Source: MapMan bin assignment (PLAZA 5.0)

Genes assigned to this bin (1):
- Cc06_g11640

MapMan bin: RNA processing > messenger ribonucleoparticle (mRNP) export > TREX/THO mRNP trafficking complex > THO subcomplex > component THOC6
Identifier: 16.10.1.1.5
Parent bin: RNA processing > messenger ribonucleoparticle (mRNP) export > TREX/THO mRNP trafficking complex > THO subcomplex
